Biosynthesis of unsaturated fatty acids - Billgrantia sulfidoxydans
KEGG pathway hsx01040
Organism: Billgrantia sulfidoxydans (Prokaryotes > Bacteria > other Gammaproteobacteria > Billgrantia)
The steps and any description are KEGG's general ones. This genome's genes are matched to them by orthology.
Class: Metabolism > Lipid metabolism

## Reactions
- Palmitoyl-CoA => Hexadecanoic acid. Palmitoyl-CoA + H2O <=> CoA + Hexadecanoic acid (R01274, EC 3.1.2.2, 3.1.2.20, 3.1.2.-). Catalysed by acyl-CoA thioesterase I: HNO51_15385; acyl-CoA thioesterase II: HNO51_04135; acyl-CoA thioesterase: HNO51_20615.
